Amino acid metabolism > biosynthesis > aspartate family > aspartate-derived amino acids > threonine > threonine synthase
Triticum aestivum, MapMan bin assignment (PLAZA 5.0)

Identifier: 4.1.2.2.7.1
Parent bin: Amino acid metabolism > biosynthesis > aspartate family > aspartate-derived amino acids > threonine

Genes assigned to this bin (6):
- LOC123061812 (threonine synthase, chloroplastic)
- LOC123066121 (threonine synthase, chloroplastic)
- LOC123078914 (threonine synthase, chloroplastic)
- LOC123182911 (threonine synthase 1, chloroplastic)
- TraesCS1B03G1060600
- TraesCS3B03G0756500
